Protein translocation > nucleus > nucleocytoplasmic transport > cargo receptor activities
Amborella trichopoda, MapMan bin assignment (PLAZA 5.0)

Identifier: 23.5.1.2
Parent bin: Protein translocation > nucleus > nucleocytoplasmic transport
Child terms with annotated genes: Protein translocation > nucleus > nucleocytoplasmic transport > cargo receptor activities > import karyopherin (IMPA) (2); Protein translocation > nucleus > nucleocytoplasmic transport > cargo receptor activities > export karyopherin (XPO2) (1); Protein translocation > nucleus > nucleocytoplasmic transport > cargo receptor activities > export karyopherin (XPO3/XPOT) (1); Protein translocation > nucleus > nucleocytoplasmic transport > cargo receptor activities > transport karyopherin (XPO4) (1); Protein translocation > nucleus > nucleocytoplasmic transport > cargo receptor activities > transport karyopherin (XPO5) (1); Protein translocation > nucleus > nucleocytoplasmic transport > cargo receptor activities > export karyopherin (XPO7) (1); Protein translocation > nucleus > nucleocytoplasmic transport > cargo receptor activities > transport karyopherin (TNPO3) (2); Protein translocation > nucleus > nucleocytoplasmic transport > cargo receptor activities > transport karyopherin (PLANTKAP) (1); Protein translocation > nucleus > nucleocytoplasmic transport > cargo receptor activities > import karyopherin (IMB1) (3); Protein translocation > nucleus > nucleocytoplasmic transport > cargo receptor activities > import karyopherin (IMB2) (1); Protein translocation > nucleus > nucleocytoplasmic transport > cargo receptor activities > import karyopherin (IMB3) (1); Protein translocation > nucleus > nucleocytoplasmic transport > cargo receptor activities > import karyopherin (IMB4) (1); Protein translocation > nucleus > nucleocytoplasmic transport > cargo receptor activities > import karyopherin (IMB5) (1); Protein translocation > nucleus > nucleocytoplasmic transport > cargo receptor activities > import karyopherin (KA120) (1); Protein translocation > nucleus > nucleocytoplasmic transport > cargo receptor activities > import karyopherin (SAD2/EMA1) (1); Protein translocation > nucleus > nucleocytoplasmic transport > cargo receptor activities > export karyopherin (XPO1) (1)

Protein translocation > nucleus > nucleocytoplasmic transport > cargo receptor activities > import karyopherin (IMPA) (2):
ATR0314G029, ATR0053G003

Protein translocation > nucleus > nucleocytoplasmic transport > cargo receptor activities > export karyopherin (XPO2) (1):
- ATR0605G321

Protein translocation > nucleus > nucleocytoplasmic transport > cargo receptor activities > export karyopherin (XPO3/XPOT) (1):
- ATR0598G079

Protein translocation > nucleus > nucleocytoplasmic transport > cargo receptor activities > transport karyopherin (XPO4) (1):
- ATR0736G139

Protein translocation > nucleus > nucleocytoplasmic transport > cargo receptor activities > transport karyopherin (XPO5) (1):
ATR0618G249

Protein translocation > nucleus > nucleocytoplasmic transport > cargo receptor activities > export karyopherin (XPO7) (1):
ATR0782G154

Protein translocation > nucleus > nucleocytoplasmic transport > cargo receptor activities > transport karyopherin (TNPO3) (2):
ATR0322G074, ATR0582G201

Protein translocation > nucleus > nucleocytoplasmic transport > cargo receptor activities > transport karyopherin (PLANTKAP) (1):
ATR0796G315

Protein translocation > nucleus > nucleocytoplasmic transport > cargo receptor activities > import karyopherin (IMB1) (3):
ATR0565G001, ATR0730G036, ATR0730G211

Protein translocation > nucleus > nucleocytoplasmic transport > cargo receptor activities > import karyopherin (IMB2) (1):
ATR0665G341

Protein translocation > nucleus > nucleocytoplasmic transport > cargo receptor activities > import karyopherin (IMB3) (1):
- ATR0737G013

Protein translocation > nucleus > nucleocytoplasmic transport > cargo receptor activities > import karyopherin (IMB4) (1):
- ATR0665G276

Protein translocation > nucleus > nucleocytoplasmic transport > cargo receptor activities > import karyopherin (IMB5) (1):
- ATR0691G253

Protein translocation > nucleus > nucleocytoplasmic transport > cargo receptor activities > import karyopherin (KA120) (1):
- ATR0681G361

Protein translocation > nucleus > nucleocytoplasmic transport > cargo receptor activities > import karyopherin (SAD2/EMA1) (1):
ATR0609G059

Protein translocation > nucleus > nucleocytoplasmic transport > cargo receptor activities > export karyopherin (XPO1) (1):
- ATR0752G129
